Glycine biosynthesis in Colwellia psychrerythraea

Class: Amino-acid biosynthesis. Proteins placed by automatic annotation (unreviewed entries).

Sub-pathway: glycine from L-serine
Step 1 of 1: glycine hydroxymethyltransferase (EC 2.1.2.1). Genes: glyA (ND2E_4257, A0A099KBV2), glyA (ND2E_0241, A0A099KH29), glyA (ND2E_2693, A0A099KTP3)
  (6R)-5,10-methylene-5,6,7,8-tetrahydrofolate + glycine + H2O = (6S)-5,6,7,8-tetrahydrofolate + L-serine [RHEA:15481]
